Organism: Brassica napus
Source: MapMan bin assignment (PLAZA 5.0)

Genes assigned to this bin (6):
A01p25570, A10p01630, A09p68420, C05p01630, C08p53020, C01p32010

MapMan bin: Protein homeostasis > ubiquitin-proteasome system > ubiquitin-fold protein conjugation > Cullin-based ubiquitylation complexes > CUL3-BTB E3 ubiquitin ligase complexes > BTB/POZ substrate adaptor activities > substrate adaptor (SETH6)
Identifier: 19.2.2.8.2.2.11
Parent bin: Protein homeostasis > ubiquitin-proteasome system > ubiquitin-fold protein conjugation > Cullin-based ubiquitylation complexes > CUL3-BTB E3 ubiquitin ligase complexes > BTB/POZ substrate adaptor activities
